Organism: Flagellimonas sediminis. Proteins placed by automatic annotation (unreviewed entries).

Other members. Genes: GTK07_17705 (A0A6I5KX31)

Pathway: dimethylallyl diphosphate biosynthesis (isoprenoid biosynthesis) in Flagellimonas sediminis.
